Two-component system - Pseudomonas sp. StFLB209
KEGG pathway pses02020
Organism: Pseudomonas sp. StFLB209 (Prokaryotes > Bacteria > other Gammaproteobacteria > Pseudomonas)
Projected from a reference pathway through KEGG orthologs, so not all of it need apply to this organism.
Class: Environmental Information Processing > Signal transduction

Interactions and regulation (reference wiring, genes placed by orthology)
- Key: -> activation, -| inhibition, => induced expression, =| repressed expression, --- binding, -+- dissociation, ..> indirect effect, -/- lost interaction, ... state change.
- Orthophosphate is linked to PSCI_1863 [phoR] (relation type not given)
- PSCI_1863 [phoR] -> PSCI_1864 [phoB] (phosphorylation)
- Magnesium cation is linked to PSCI_0410 [phoQ] (relation type not given)
- PSCI_0410 [phoQ] -> PSCI_0411 [phoP] (phosphorylation)
- Polymyxin B is linked to PSCI_0410 [phoQ] (relation type not given)
- Potassium cation is linked to PSCI_1422 [envZ] (relation type not given)
- PSCI_1422 [envZ] -> ompR (phosphorylation)
- PSCI_0415 [rstB] -> PSCI_0416 [rstA] (phosphorylation)
- PSCI_1308 [creC] -> PSCI_1309 [creB] (phosphorylation)
- PSCI_0189 [cpxR] => PSCI_3036 [degP]
- PSCI_0050 [csrA]/PSCI_0155 [csrA]/PSCI_3575 [csrA] => PSCI_0399 [barA]
- PSCI_0399 [barA] -> gacA (phosphorylation)
- Copper is linked to copS group (copS, PSCI_1755 [cusS], PSCI_0662 [cusS], PSCI_5105 [cusS]) (relation type not given)
- copS group -> PSCI_1754 [cusR] group (PSCI_1754 [cusR], PSCI_0661 [cusR], PSCI_3773 [cusR], PSCI_5104 [cusR]) (phosphorylation)
- PSCI_1754 [cusR] group => PSCI_1760 [cusF]; PSCI_1758 [cusB]; PSCI_1759 [cusA]
- PSCI_0091 [evgS]/PSCI_3886 [evgS] -> PSCI_0484 [evgA]/PSCI_3887 [evgA] (phosphorylation)
- L-Noradrenaline/L-Adrenaline -> PSCI_1393 [qseC]/PSCI_2992 [qseC]
- PSCI_1393 [qseC]/PSCI_2992 [qseC] -> PSCI_1392 [qseB]/PSCI_2991 [qseB] (phosphorylation)
- PSCI_1392 [qseB]/PSCI_2991 [qseB] => PSCI_3465 [fliC]; fliA; motC/PSCI_2352 [motA]
- Potassium cation -> PSCI_3959 [kdpD]
- PSCI_3959 [kdpD] -> PSCI_3960 [kdpE] (phosphorylation)
- PSCI_3960 [kdpE] => PSCI_3956 [kdpA]; PSCI_3957 [kdpB]; kdpC_1
- PSCI_3025 [tctE] -> PSCI_3024 [tctD] (phosphorylation)
- PSCI_3024 [tctD] => tctA group (tctA, tctA1, PSCI_3021 [tctA], PSCI_3316 [tctA]); PSCI_3022 [tctB] group (PSCI_3022 [tctB], PSCI_3326 [tctB], PSCI_3317 [tctB], PSCI_0269 [tctB]); PSCI_3023 [tctC]/PSCI_3327 [tctC]/PSCI_3318 [tctC]
- PSCI_1105 [pprA] -> PSCI_1108 [pprB] (phosphorylation)
- PSCI_1108 [pprB] => PSCI_0655 [fimD]/PSCI_3860 [fimD]; PSCI_1118 [flp]; PSCI_1117 [cpaB] group (PSCI_1117 [cpaB], PSCI_1116 [cpaC], PSCI_1115 [cpaE], PSCI_1114 [cpaF], PSCI_1113 [tadB], PSCI_1112 [tadC], PSCI_1111 [tadD], PSCI_1104 [tadG])
- Nitrogen is linked to PSCI_2154 [glnL] (relation type not given)
- PSCI_2154 [glnL] -> PSCI_2153 [glnG] (phosphorylation)
- PSCI_2153 [glnG] => PSCI_2042 [glnA] group (PSCI_2042 [glnA], PSCI_2043 [glnA], PSCI_2157 [glnA], PSCI_2654 [glnA], PSCI_3433 [glnA], PSCI_4790 [glnA])
- Succinate/(S)-Malate/L-Aspartate is linked to PSCI_1936 [dctB]/PSCI_2964 [dctB] (relation type not given)
- PSCI_1936 [dctB]/PSCI_2964 [dctB] -> PSCI_1935 [dctD]/PSCI_2963 [dctD] (phosphorylation)
- PSCI_1935 [dctD]/PSCI_2963 [dctD] => PSCI_1374 [dctA] group (PSCI_1374 [dctA], PSCI_0409 [dctA], PSCI_5092 [dctA], PSCI_4752 [dctA], PSCI_5230 [dctA])
- PSCI_1007 [pilS] -> the complex of PSCI_1008 [pilR] + PSCI_2812 [rpoN] (phosphorylation)
- the complex of PSCI_1008 [pilR] + PSCI_2812 [rpoN] => PSCI_0991 [pilA]/PSCI_1348 [pilA]
- PSCI_1631 [kinB] -> PSCI_1630 [algB] (phosphorylation)
- PSCI_1630 [algB] => PSCI_0721 [algD]
- L-Noradrenaline/L-Adrenaline is linked to PSCI_1393 [qseC]/PSCI_2992 [qseC] (relation type not given)
- the complex of PSCI_2018 [pilJ] + PSCI_2019 [chpA] + PSCI_2017 [pilI] -> PSCI_2015 [pilG]; PSCI_2016 [pilH] (phosphorylation)
- the complex of PSCI_0210 [cheA]/PSCI_3497 [cheA] + aer_1 group (aer_1, pctB, pctC, PSCI_3392 [aer], PSCI_3108 [aer], PSCI_1554 [mcp], PSCI_1275 [mcp], PSCI_1945 [mcp], PSCI_2203 [mcp], PSCI_2204 [mcp], PSCI_2398 [mcp], PSCI_2993 [mcp], PSCI_0207 [mcp], PSCI_0211 [mcp], PSCI_0282 [mcp], PSCI_0621 [mcp], PSCI_0625 [mcp], PSCI_0845 [mcp], PSCI_0940 [mcp], PSCI_0947 [mcp], PSCI_3287 [mcp], PSCI_3383 [mcp], PSCI_5083 [mcp], PSCI_4358 [mcp], PSCI_5210 [mcp], PSCI_4411 [mcp], PSCI_5277 [mcp], PSCI_5278 [mcp], PSCI_5329 [mcp], PSCI_3623 [mcp], PSCI_3630 [mcp], PSCI_3682 [mcp], PSCI_5437 [mcp], PSCI_3737 [mcp], PSCI_3739 [mcp], PSCI_4636 [mcp], PSCI_4799 [mcp], PSCI_4800 [mcp], PSCI_4858 [mcp], PSCI_4962 [mcp], PSCI_4969 [mcp]) + PSCI_0212 [cheW]/PSCI_3502 [cheW]/PSCI_3503 [cheW] -> PSCI_0208 [cheY]/PSCI_3495 [cheY]; PSCI_0215 [cheB]/PSCI_4313 [cheB]/PSCI_3498 [cheB]; PSCI_0650 [cheV]/PSCI_5488 [cheV]/PSCI_3439 [cheV] (phosphorylation)
- PSCI_0215 [cheB]/PSCI_4313 [cheB]/PSCI_3498 [cheB] -| aer_1 group (demethylation)
- PSCI_0213 [cheR]/PSCI_3440 [cheR]/PSCI_4312 [cheR] -> aer_1 group (methylation)
- the complex of PSCI_0081 [wspA] + PSCI_0080 [wspB]/PSCI_0078 [wspD] + PSCI_0077 [wspE] -> PSCI_0075 [wspR]; PSCI_0076 [wspF] (phosphorylation)
- PSCI_0076 [wspF] -| PSCI_0081 [wspA] (demethylation)
- PSCI_0075 [wspR] is linked to 3',5'-Cyclic diGMP (relation type not given)
- Fe-enterobactin is linked to PSCI_5394 [pfeS] (relation type not given)
- PSCI_5394 [pfeS] -> PSCI_5393 [pfeR] (phosphorylation)
- PSCI_5393 [pfeR] => PSCI_2447 [fepA]
- PSCI_0079 [wspC] -> PSCI_0081 [wspA] (methylation)
- PSCI_1491 [algZ] -> PSCI_1490 [algR] (phosphorylation)
- PSCI_1490 [algR] => PSCI_0721 [algD]
- PSCI_3470 [flrA] => PSCI_3471 [flrB]
- PSCI_3471 [flrB] -> PSCI_3472 [flrC] (phosphorylation)
- PSCI_2812 [rpoN] => PSCI_3471 [flrB]
- PSCI_2812 [rpoN] => PSCI_0508 [aauS]
- PSCI_0508 [aauS] -> PSCI_0509 [aauR] (phosphorylation)
- PSCI_0509 [aauR] => gltL; PSCI_0506 [gltK]; PSCI_0505 [gltJ]; PSCI_0504 [gltI]
- L-Glutamate is linked to PSCI_0508 [aauS] (relation type not given)
- PSCI_2633 [regB] -> PSCI_2634 [regA] (phosphorylation)
- PSCI_2634 [regA] => PSCI_3720 [CYC]; PSCI_2839 [UQCRFS1]; petB; PSCI_2841 [CYC1]; ccoN2/PSCI_3654 [ccoN]; ccoO/PSCI_3653 [ccoO]; ccoQ_1/PSCI_3656 [ccoQ]; ccoP/PSCI_3651 [ccoP]; PSCI_1058 [cydA]; PSCI_1057 [cydB]
- PSCI_0315 [sagS] -> PSCI_3481 [hptB] (phosphorylation)
- PSCI_3481 [hptB] -> PSCI_3480 [hsbR] (phosphorylation)
- PSCI_3480 [hsbR] -| PSCI_3479 [hsbA] (phosphorylation)
- PSCI_4903 [two-component system, sensor histidine kinase] -> PSCI_3481 [hptB] (phosphorylation)

Genes
- PSCI_1863: sensory box sensor histidine kinase PhoR [K07636; EC 2.7.13.3]
- PSCI_1864: phosphate regulon transcriptional regulatory protein PhoB [K07657]
- PSCI_4717: twin-arginine translocation pathway signal [K01113; EC 3.1.3.1]
- PSCI_4294: OmpA family protein [K02040]
- PSCI_5202: phosphate ABC transporter, periplasmic phosphate-binding protein PstS [K02040]
- PSCI_1854: phosphate ABC transporter substrate-binding protein [K02040]
- PSCI_0410: sensor histidine kinase [K07637; EC 2.7.13.3]
- PSCI_0411: transcriptional regulatory protein PhoP [K07660]
- PSCI_1422: osmolarity sensor protein EnvZ [K07638; EC 2.7.13.3]
- ompR (PSCI_1423): osmolarity response regulator [K07659]
- PSCI_0189: DNA-binding response regulator [K07662]
- PSCI_0415: sensor histidine kinase [K07639; EC 2.7.13.3]
- PSCI_0416: DNA-binding response regulator RstA [K07661]
- PSCI_3036: protease Do [K04771; EC 3.4.21.107]
- PSCI_1308: sensory histidine kinase CreC [K07641; EC 2.7.13.3]
- PSCI_1309: DNA-binding response regulator CreB [K07663]
- PSCI_4301: multidrug RND efflux transporter, membrane fusion protein MdtA [K07799]
- PSCI_4302: acriflavin resistance protein [K07788]
- PSCI_4303: AcrB/AcrD/AcrF family protein [K07789]
- PSCI_1755: heavy metal sensor signal transduction histidine kinase [K07644; EC 2.7.13.3]
- PSCI_0662: heavy metal sensor histidine kinase [K07644; EC 2.7.13.3]
- copS (PSCI_3772): copper sensor histidine kinase [K07644; EC 2.7.13.3]
- PSCI_5105: heavy metal sensor histidine kinase [K07644; EC 2.7.13.3]
- PSCI_1754: winged helix family two component heavy metal response transcriptional regulator [K07665]
- PSCI_0661: DNA-binding heavy metal response regulator [K07665]
- PSCI_3773: two component heavy metal response transcriptional regulator [K07665]
- PSCI_5104: two component heavy metal response transcriptional regulator [K07665]
- PSCI_1760: putative uncharacterized protein [K07810]
- PSCI_1758: RND family efflux transporter MFP subunit [K07798]
- PSCI_1759: heavy metal efflux pump CzcA [K07787]
- PSCI_1393: integral membrane sensor signal transduction histidine kinase [K07645; EC 2.7.13.3]
- PSCI_2992: signal transduction histidine kinase [K07645; EC 2.7.13.3]
- PSCI_1392: two component transcriptional regulator, winged helix family [K07666]
- PSCI_2991: response regulator with CheY-like receiver domain and winged-helix DNA-binding domain [K07666]
- PSCI_3465: flagellin [K02406]
- fliA (PSCI_3494): motility sigma factor FliA [K02405]
- PSCI_2352: flagellar motor protein MotA [K02556]
- motC (PSCI_3499): flagellar motor protein [K02556]
- PSCI_3959: sensor protein KdpD [K07646; EC 2.7.13.3]
- PSCI_3960: KDP operon transcriptional regulatory protein kdpE [K07667]
- PSCI_3956: potassium-transporting ATPase subunit A [K01546]
- PSCI_3957: K+-transporting ATPase subunit B [K01547; EC 7.2.2.6]
- kdpC_1 (PSCI_3958): potassium-transporting ATPase subunit C [K01548]
- PSCI_3025: sensor histidine kinase TctE [K07649; EC 2.7.13.3]
- PSCI_3024: DNA-binding response regulator TctD [K07774]
- PSCI_3021: tricarboxylate transport protein TctA [K07793]
- tctA (PSCI_0268): large integral membrane protein [K07793]
- PSCI_3316: TTT family tricarboxylate transporter [K07793]
- tctA1 (PSCI_3325): tricarboxylate transport protein TctA [K07793]
- PSCI_3022: membrane protein TctB [K07794]
- PSCI_3326: putative uncharacterized protein [K07794]
- PSCI_3317: tripartite tricarboxylate transporter TctB family [K07794]
- PSCI_0269: putative uncharacterized protein [K07794]
- PSCI_3023: tricarboxylate transport protein TctC [K07795]
- PSCI_3327: putative uncharacterized protein [K07795]
- PSCI_3318: putative uncharacterized protein [K07795]
- PSCI_1651: cytochrome oxidase assembly [K02259; EC 1.17.99.9]
- dnaA (PSCI_1711): chromosomal replication initiation protein [K02313]
- PSCI_3249: hypothetical protein [K14205; EC 2.3.2.3]
- PSCI_3253: porin D [K18093; EC 3.4.21.-]
- oprD (PSCI_5134): outer membrane porin protein OprD [K18093; EC 3.4.21.-]
- oprD (PSCI_5137): outer membrane porin protein OprD precursor [K18093; EC 3.4.21.-]
- PSCI_0217: outer membrane porin [K18093; EC 3.4.21.-]
- PSCI_5394: integral membrane sensor signal transduction histidine kinase [K19609; EC 2.7.13.3]
- PSCI_5393: two component transcriptional regulator, winged helix family [K19610]
- PSCI_2447: outer membrane receptor FepA [K19611]
- PSCI_3292: malate dehydrogenase [K00027; EC 1.1.1.38]
- PSCI_1491: sensor histidine kinase FimS [K08082; EC 2.7.13.3]
- PSCI_1490: alginate biosynthesis regulatory protein AlgR [K08083]
- PSCI_0721: GDP-mannose 6-dehydrogenase [K00066; EC 1.1.1.132]
- PSCI_4163: respiratory nitrate reductase subunit alpha [K00370; EC 1.7.5.1, 1.7.99.-]
- PSCI_4162: respiratory nitrate reductase subunit beta [K00371; EC 1.7.5.1, 1.7.99.-]
- PSCI_4160: respiratory nitrate reductase, gamma subunit [K00374; EC 1.7.5.1, 1.7.99.-]
- PSCI_4161: repiratory nitrate reductase, subunit delta [K00373]
- PSCI_0399: response regulator, sensor histidine kinase component GacS [K07678; EC 2.7.13.3]
- gacA (PSCI_4025): DNA-binding response regulator GacA [K07689]
- PSCI_0050: carbon storage regulator [K03563]
- PSCI_0155: carbon storage regulator [K03563]
- PSCI_3575: carbon storage regulator [K03563]
- PSCI_0091: sensory box histidine kinase/response regulator [K07679; EC 2.7.13.3]
- PSCI_3886: multi-sensor hybrid histidine kinase [K07679; EC 2.7.13.3]
- PSCI_0484: LuxR response regulator receiver [K07690]
- PSCI_3887: LuxR response regulator receiver [K07690]
- ampC (PSCI_3532): beta-lactamase [K01467; EC 3.5.2.6]
- PSCI_1105: sensory box histidine kinase [K27076; EC 2.7.13.3]
- PSCI_1108: LuxR family DNA-binding response regulator [K27077]
- PSCI_0655: fimbrial biogenesis outer membrane usher protein [K07347]
- PSCI_3860: fimbrial biogenesis outer membrane usher protein [K07347]
- PSCI_1118: Flp/Fap pilin component [K02651]
- PSCI_1117: Flp pilus assembly protein CpaB [K02279]
- PSCI_1116: type II and III secretion system protein [K02280]
- PSCI_1115: pilus assembly protein CpaE [K02282]
- PSCI_1114: general secretion pathway/type 4 pilus assembly protein [K02283; EC 7.4.2.8]
- PSCI_1113: type II secretion system, protein F domain [K12510]
- PSCI_1112: type II secretion system, protein F domain [K12511]
- PSCI_1111: TPR domain-containing protein [K27079]
- PSCI_1104: putative uncharacterized protein [K27080]
- glnD (PSCI_3149): PII uridylyl-transferase [K00990; EC 2.7.7.59]
- PSCI_2154: sensor histidine kinase [K07708; EC 2.7.13.3]
- PSCI_2153: nitrogen regulation protein [K07712]
- PSCI_2042: glutamine synthetase [K01915; EC 6.3.1.2]
- PSCI_2043: glutamine synthetase [K01915; EC 6.3.1.2]
- PSCI_2157: glutamine synthetase [K01915; EC 6.3.1.2]
- PSCI_2654: glutamate-putrescine ligase [K01915; EC 6.3.1.2]
- PSCI_3433: glutamine synthetase [K01915; EC 6.3.1.2]
- PSCI_4790: glutamine synthetase, type III [K01915; EC 6.3.1.2]
- PSCI_0979: sigma-54-dependent DNA-binding response regulator [K07713]
- PSCI_5468: short-chain fatty acid transporter [K02106]
- PSCI_1095: acetyl-CoA acetyltransferase [K00626; EC 2.3.1.9]
- PSCI_1266: acetyl-CoA acetyltransferase [K00626; EC 2.3.1.9]
- PSCI_1560: thiolase [K00626; EC 2.3.1.9]
- PSCI_4285: acetyl-CoA acetyltransferase [K00626; EC 2.3.1.9]
- PSCI_1936: sensor histidine kinase [K10125; EC 2.7.13.3]
- PSCI_2964: sensor histidine kinase [K10125; EC 2.7.13.3]
- PSCI_1935: sigma-54-dependent DNA-binding response regulator [K10126]
- PSCI_2963: Fis family transcriptional regulator [K10126]
- PSCI_1374: Na+/H+ dicarboxylate symporter [K11103]
- PSCI_0409: C4-dicarboxylate transporter DctA [K11103]
- PSCI_5092: c4-dicarboxylic acid, orotate and citrate transporte [K11103]
- PSCI_4752: sodium:dicarboxylate symporter [K11103]
- PSCI_5230: sodium:dicarboxylate symporter [K11103]
- PSCI_1007: type IV pilus sensor protein PilS [K02668; EC 2.7.13.3]
- PSCI_1008: type IV fimbriae expression regulatory protein pilR [K02667]
- PSCI_2812: RNA polymerase factor sigma-54 [K03092]
- PSCI_0991: type IV pilus biogenesis protein [K02650]
- PSCI_1348: putative uncharacterized protein [K02650]
- PSCI_1631: sensory box histidine kinase [K11383; EC 2.7.13.3]
- PSCI_1630: helix-turn-helix, Fis-type [K11384]
- PSCI_0213: protein-glutamate O-methyltransferase [K00575; EC 2.1.1.80]
- PSCI_3440: chemotaxis protein methyltransferase CheR [K00575; EC 2.1.1.80]
- PSCI_4312: chemotaxis protein methyltransferase CheR [K00575; EC 2.1.1.80]
- PSCI_1554: histidine kinase, HAMP region: chemotaxis sensory transducer [K03406]
- PSCI_1275: histidine kinase, HAMP region: chemotaxis sensory transducer [K03406]
- PSCI_1945: chemotaxis sensory transducer [K03406]
- PSCI_2203: methyl-accepting chemotaxis protein [K03406]
- PSCI_2204: histidine kinase, HAMP region: chemotaxis sensory transducer [K03406]
- pctB (PSCI_2276): protein PctB [K03406]
- PSCI_2398: methyl-accepting chemotaxis sensory transducer [K03406]
- PSCI_2993: histidine kinase, HAMP region: chemotaxis sensory transducer [K03406]
- PSCI_0207: methyl-accepting chemotaxis sensory transducer [K03406]
- PSCI_0211: methyl-accepting chemotaxis sensory transducer [K03406]
- PSCI_0282: methyl-accepting chemotaxis transmembrane protein [K03406]
- PSCI_0621: methyl-accepting chemotaxis protein [K03406]
- PSCI_0625: histidine kinase, HAMP region: chemotaxis sensory transducer [K03406]
- PSCI_0845: methyl-accepting chemotaxis protein [K03406]
- PSCI_0940: methyl-accepting chemotaxis protein [K03406]
- PSCI_0947: methyl-accepting chemotaxis protein [K03406]
- PSCI_3287: methyl-accepting chemotaxis protein [K03406]
- PSCI_3383: methyl-accepting chemotaxis protein [K03406]
- PSCI_5083: methyl-accepting chemotaxis sensory transducer [K03406]
- PSCI_4358: aerotaxis receptor [K03406]
- pctC (PSCI_5192): chemotactic transducer [K03406]
- PSCI_5210: methyl-accepting chemotaxis protein [K03406]
- PSCI_4411: chemotaxis transducer [K03406]
- PSCI_5277: methyl-accepting chemotaxis protein [K03406]
- PSCI_5278: methyl-accepting chemotaxis protein [K03406]
- PSCI_5329: sensory box protein/methyl-accepting chemotaxis protein [K03406]
- PSCI_3623: methyl-accepting chemotaxis protein [K03406]
- PSCI_3630: methyl-accepting chemotaxis sensory transducer [K03406]
- PSCI_3682: chemotaxis sensory transducer [K03406]
- PSCI_5437: methyl-accepting chemotaxis protein [K03406]
- PSCI_3737: biofilm dispersion protein BdlA [K03406]
- PSCI_3739: methyl-accepting chemotaxis protein [K03406]
- PSCI_4636: histidine kinase, HAMP region: chemotaxis sensory transducer [K03406]
- PSCI_4799: methyl-accepting chemotaxis protein [K03406]
- PSCI_4800: methyl-accepting chemotaxis protein [K03406]
- PSCI_4858: methyl-accepting chemotaxis sensory transducer [K03406]
- PSCI_4962: methyl-accepting chemotaxis protein [K03406]
- PSCI_4969: methyl-accepting chemotaxis protein [K03406]
- PSCI_3392: aerotaxis receptor Aer [K03776]
- aer_1 (PSCI_3667): aerotaxis receptor Aer [K03776]
- PSCI_3108: methyl-accepting chemotaxis protein [K03776]
- PSCI_0212: chemotaxis signal transduction protein [K03408]
- PSCI_3502: CheW domain-containing protein [K03408]
- PSCI_3503: chemotaxis protein CheW [K03408]
- PSCI_0210: CheA signal transduction histidine kinase [K03407; EC 2.7.13.3]
- PSCI_3497: CheW-like protein:ATP-binding region [K03407; EC 2.7.13.3]
- PSCI_0208: chemotaxis protein CheY [K03413]
- PSCI_3495: chemotaxis protein CheY [K03413]
- PSCI_0215: response regulator receiver modulated CheB methylesterase [K03412; EC 3.1.1.61, 3.5.1.44]
- PSCI_4313: protein-glutamate methylesterase [K03412; EC 3.1.1.61, 3.5.1.44]
- PSCI_3498: chemotaxis-specific methylesterase [K03412; EC 3.1.1.61, 3.5.1.44]
- PSCI_0650: chemotaxis protein CheV [K03415]
- PSCI_5488: chemotaxis protein CheV [K03415]
- PSCI_3439: chemotaxis protein CheV [K03415]
- PSCI_2018: type IV pilus biogenesis protein PilJ [K02660]
- PSCI_2017: type IV pilus biogenesis protein PilI [K02659]
- PSCI_2019: sensor histidine kinase/response regulator [K06596]
- PSCI_2015: response regulator receiver [K02657]
- PSCI_2016: type IV pilus response regulator PilH [K02658]
- PSCI_2020: CheW domain-containing protein [K06598]
- PSCI_0079: chemotaxis protein methyltransferase WspC [K13486]
- PSCI_0081: histidine kinase, HAMP region: chemotaxis sensory transducer [K13487]
- PSCI_0080: CheW domain-containing protein WspB [K13488]
- PSCI_0078: CheW domain-containing protein WspD [K13489]
- PSCI_0077: sensor histidine kinase/response regulator [K13490]
- PSCI_0076: chemotaxis-specific methylesterase [K13491; EC 3.1.1.61]
- PSCI_0075: response regulator WspR [K11444; EC 2.7.7.65]
- PSCI_5067: GAF sensor signal transduction histidine kinase [K11354; EC 2.7.13.3]
- PSCI_3367: bacteriophytochrome histidine kinase [K11354; EC 2.7.13.3]
- PSCI_3470: transcriptional regulator FleQ [K10941]
- PSCI_3471: flagellar sensor histidine kinase FleS [K10942; EC 2.7.13.3]
- PSCI_3472: sigma-54-dependent DNA-binding response regulator FleR [K10943]
- PSCI_0508: sensor histidine kinase [K17060; EC 2.7.13.3]
- PSCI_0509: sigma-54-dependent DNA-binding response regulator [K17061]
- gltL (PSCI_0507): glutamate/aspartate ABC transporter ATP-binding protein GltL [K10004; EC 7.4.2.1]
- PSCI_0506: amino acid ABC transporter permease [K10002]
- PSCI_0505: amino acid ABC transporter permease [K10003]
- PSCI_0504: extracellular solute-binding protein [K10001]
- PSCI_2068: cyclic nucleotide-binding protein [K10914]
- PSCI_1217: DNA-binding transcriptional dual regulator Crp [K10914]
- PSCI_4218: glutaminase [K01425; EC 3.5.1.2]
- PSCI_2633: sensor histidine kinase [K15011; EC 2.7.13.3]
- PSCI_2634: Fis family DNA-binding response regulator [K15012]
- PSCI_2839: ubiquinol-cytochrome c reductase, iron-sulfur subunit [K00411; EC 7.1.1.8]
- petB (PSCI_2840): ubiquinol-cytochrome c reductase, cytochrome b [K00412]
- PSCI_2841: ubiquinol-cytochrome c reductase cytochrome c1 subunit [K00413]
- PSCI_3720: cytochrome c2 [K08738]
- PSCI_3654: cbb3-type cytochrome c oxidase subunit I [K00404; EC 7.1.1.9]
- ccoN2 (PSCI_3658): cbb3-type cytochrome c oxidase subunit I [K00404; EC 7.1.1.9]
- PSCI_3653: cytochrome c oxidase, cbb3-type, subunit II [K00405]
- ccoO (PSCI_3657): cytochrome c oxidase, cbb3-type, subunit II [K00405]
- ccoQ_1 (PSCI_3652): cytochrome c oxidase, cbb3-type, CcoQ subunit [K00407]
- PSCI_3656: cytochrome c oxidase, cbb3-type, CcoQ subunit [K00407]
- PSCI_3651: cytochrome c oxidase cbb3-type, subunit III [K00406]
- ccoP (PSCI_3655): cytochrome c oxidase, cbb3-type, subunit III [K00406]
- PSCI_1058: cytochrome d ubiquinol oxidase, subunit I [K00425; EC 7.1.1.7]
- PSCI_1057: cytochrome d ubiquinol oxidase, subunit II [K00426; EC 7.1.1.7]
- PSCI_2333: outer membrane efflux protein TolC [K12340]
- PSCI_4241: type I secretion outer membrane protein, TolC family [K12340]
- PSCI_5261: outer membrane channel protein TolC [K12340]
- PSCI_5461: capsular polysaccharide biosynthesis protein [K01991]
- PSCI_5452: low molecular weight protein-tyrosine-phosphatase [K25307; EC 3.1.3.48]
- PSCI_5453: protein-tyrosine kinase [K16692; EC 2.7.10.3]
- PSCI_5296: UDP-N-acetylglucosamine 2-epimerase [K01791; EC 5.1.3.14]
- PSCI_1701: ECF subfamily RNA polymerase sigma-24 factor [K23514]
- PSCI_0259: sigma24-like DNA-directed RNA polymerase [K23514]
- PSCI_4698: RNA polymerase sigma factor [K23514]
- PSCI_4646: sigma24-like DNA-directed RNA polymerase [K23514]
- PSCI_0749: RNA polymerase sigma factor [K23514]
- PSCI_2524: FecI family ECF sigma factor [K23514]
- PSCI_1401: RNA polymerase sigma factor, sigma-70 family [K23514]
- PSCI_4273: ECF subfamily RNA polymerase sigma factor [K23514]
- PSCI_4814: ECF subfamily RNA polymerase sigma-70 factor [K23514]
- PSCI_1884: sigma-24 [K23514]
- PSCI_3422: ECF subfamily RNA polymerase sigma-24 factor [K23514]
- PSCI_3361: RNA polymerase sigma factor, FecI family [K23514]
- PSCI_0064: FecI family ECF sigma factor [K23514]
- PSCI_1721: RNA polymerase sigma factor, sigma-70 family [K23514]
- PSCI_1273: Fe2+-dicitrate sensor, membrane component [K07165]
- PSCI_1400: Fe2+-dicitrate sensor, membrane protein [K07165]
- PSCI_1720: sigma factor regulatory protein, FecR family [K07165]
- PSCI_0750: regulatory protein [K07165]
- PSCI_2507: anti-FecI sigma factor, FecR [K07165]
- PSCI_2523: anti-sigma factor, FecR family [K07165]
- PSCI_0065: anti-sigma factor, FecR family [K07165]
- PSCI_0260: anti-sigma factor protein, FecR family [K07165]
- PSCI_0683: regulatory protein [K07165]
- fpvR (PSCI_2680): sigma factor regulatory protein FpvR [K07165]
- PSCI_2684: FecR family anti-sigma factor protein [K07165]
- PSCI_2757: anti-FecI sigma factor FecR [K07165]
- PSCI_4952: anti-FecI sigma factor, FecR [K07165]
- PSCI_4156: Fe2+-dicitrate sensor, membrane component [K07165]
- PSCI_5088: putative iron transport regulator transmembrane protein [K07165]
- PSCI_5115: putative transmembrane sensor [K07165]
- PSCI_3362: Fe2+-dicitrate sensor, membrane component [K07165]
- PSCI_4647: anti-sigma factor protein, FecR family [K07165]
- PSCI_4697: histidinol dehydrogenase [K07165]
- fecR (PSCI_4274): sigma factor regulatory protein [K07165]
- PSCI_5147: two component sensor kinase [K07165]
- PSCI_3926: FecR protein superfamily protein [K07165]
- PSCI_1403: anti-FecI sigma factor FecR [K07165]
- PSCI_1703: anti-FecI sigma factor FecR [K07165]
- PSCI_1883: putative anti-sigma factor [K07165]
- PSCI_4815: sigma factor regulatory protein, FecR/PupR family [K07165]
- PSCI_3421: putative transmembrane sensor [K07165]
- PSCI_0315: sensor histidine kinase/response regulator [K20973; EC 2.7.13.3]
- PSCI_4903: sensor histidine kinase [K20974; EC 2.7.13.3]
- PSCI_3481: Hpt domain-containing protein [K20976]
- PSCI_3480: response regulator [K20977]
- PSCI_3479: STAS domain-containing protein [K20978]
